Endocytosis - Quercus suber (cork oak)
KEGG pathway qsu04144
Organism: Quercus suber (cork oak) (Eukaryotes > Plants > Eudicots > Beech family)
Genes are placed on KEGG's reference pathway by orthology. The organism may not use every step.
Class: Cellular Processes > Transport and catabolism

## Interactions and regulation (reference wiring, genes placed by orthology)
112017933 [CHMP5] binds 112032988 [VPS4] group (112032988 [VPS4], 112001366 [VPS4], 111985142 [VPS4], 112004148 [VPS4], 111994600 [VPS4], 111994601 [VPS4], 111999157 [VPS4], 112007742 [VPS4]).
112032988 [VPS4] group binds 112018344 [VTA1].
111988489 [CHMP7] binds 112040721 [CHMP4A_B]/112003865 [CHMP4A_B].
112040721 [CHMP4A_B]/112003865 [CHMP4A_B] binds 111995718 [PDCD6IP].
112036541 [CHMP1] binds the complex of 112032988 [VPS4] group + 112018344 [VTA1] and 112018066 [CHMP2A] group (112018066 [CHMP2A], 112000648 [CHMP2A], 111998886 [CHMP2A], 112023518 [CHMP2A], 112023286 [CHMP2B]).

## Genes
112026157: phosphatidylinositol 4-phosphate 5-kinase 2-like [K00889; EC 2.7.1.68]
112003931: phosphatidylinositol 4-phosphate 5-kinase 2-like [K00889; EC 2.7.1.68]
111997116: phosphatidylinositol 4-phosphate 5-kinase 9 [K00889; EC 2.7.1.68]
111997715: phosphatidylinositol 4-phosphate 5-kinase 4-like isoform X1 [K00889; EC 2.7.1.68]
111989543: phosphatidylinositol 4-phosphate 5-kinase 1-like [K00889; EC 2.7.1.68]
112001762: phosphatidylinositol 4-phosphate 5-kinase 6-like [K00889; EC 2.7.1.68]
112041179: phosphatidylinositol 4-phosphate 5-kinase 7-like isoform X1 [K00889; EC 2.7.1.68]
111988169: phospholipase D alpha 1-like [K01115; EC 3.1.4.4]
111997574: phospholipase D delta-like isoform X1 [K01115; EC 3.1.4.4]
112021013: phospholipase D delta-like [K01115; EC 3.1.4.4]
112020635: phospholipase D beta 2-like [K01115; EC 3.1.4.4]
111994324: phospholipase D alpha 1-like [K01115; EC 3.1.4.4]
111994327: phospholipase D alpha 1-like [K01115; EC 3.1.4.4]
111989288: phospholipase D gamma 1-like [K01115; EC 3.1.4.4]
111989290: phospholipase D gamma 1-like isoform X1 [K01115; EC 3.1.4.4]
112011837: phospholipase D delta-like [K01115; EC 3.1.4.4]
112006006: phospholipase D zeta 1 isoform X1 [K01115; EC 3.1.4.4]
112022789: phospholipase D delta-like [K01115; EC 3.1.4.4]
112022796: phospholipase D delta-like [K01115; EC 3.1.4.4]
112029457: phospholipase D zeta 2-like [K01115; EC 3.1.4.4]
112037256: phospholipase D alpha 1 [K01115; EC 3.1.4.4]
112004455: phospholipase D delta-like [K01115; EC 3.1.4.4]
112039018: phospholipase D alpha 4 [K01115; EC 3.1.4.4]
112027037: phospholipase D delta-like [K01115; EC 3.1.4.4]
112041165: LOW QUALITY PROTEIN: phospholipase D alpha 1-like [K01115; EC 3.1.4.4]
111992521: dynamin-2A-like [K01528; EC 3.6.5.5]
112015521: clathrin heavy chain 1 [K04646]
112030104: clathrin heavy chain 1-like [K04646]
112020050: AP-2 complex subunit alpha-1-like [K11824]
111985930: AP-2 complex subunit mu [K11826]
112026506: AP-2 complex subunit sigma [K11827]
112005435: epsin-3 [K12471]
112003875: clathrin interactor EPSIN 1 [K12471]
112008566: epsin-3 isoform X1 [K12471]
112039530: clathrin interactor EPSIN 2 [K12471]
112027659: epsin-2-like [K12471]
111985570: epidermal growth factor receptor substrate 15-like 1 [K12472]
111996370: intersectin-2-like [K12472]
112023618: epidermal growth factor receptor substrate 15-like 1 [K12472]
111989155: protein EARLY-RESPONSIVE TO DEHYDRATION 7, chloroplastic-like [K19366]
111987687: senescence/dehydration-associated protein At3g51250-like [K19366]
112038249: protein EARLY-RESPONSIVE TO DEHYDRATION 7, chloroplastic-like [K19366]
112037096: protein EARLY-RESPONSIVE TO DEHYDRATION 7, chloroplastic-like [K19366]
112019572: probable E3 ubiquitin-protein ligase hulA [K10591; EC 2.3.2.26]
112019370: protein transport protein Sec24-like At3g07100 [K23612]
112007148: actin-related protein 2 isoform X1 [K17260]
112022213: actin-related protein 3 [K18584]
112017904: actin-related protein 2/3 complex subunit 1A-like [K05757]
112030865: actin-related protein 2/3 complex subunit 2A [K05758]
111999557: actin-related protein 2/3 complex subunit 2B [K05758]
112037873: actin-related protein 2/3 complex subunit 2B-like [K05758]
112024355: actin-related protein 2/3 complex subunit 3 [K05756]
112028423: actin-related protein 2/3 complex subunit 4 isoform X1 [K05755]
111988247: actin-related protein 2/3 complex subunit 5A [K05754]
112027643: heat shock cognate 70 kDa protein 2-like [K03283]
112025119: heat shock 70 kDa protein [K03283]
112040254: heat shock 70 kDa protein-like [K03283]
112024623: heat shock cognate 70 kDa protein 2-like [K03283]
112024632: heat shock 70 kDa protein 3-like [K03283]
112030791: probable mediator of RNA polymerase II transcription subunit 37c [K03283]
112029738: heat shock 70 kDa protein-like [K03283]
112029740: putative heat shock 70 kDa protein 7 [K03283]
112036462: stromal 70 kDa heat shock-related protein, chloroplastic-like [K03283]
112036468: stromal 70 kDa heat shock-related protein, chloroplastic-like [K03283]
112036495: stromal 70 kDa heat shock-related protein, chloroplastic-like [K03283]
112031555: probable mediator of RNA polymerase II transcription subunit 37c [K03283]
111995368: probable mediator of RNA polymerase II transcription subunit 37c [K03283]
112004526: heat shock cognate 70 kDa protein-like [K03283]
111995695: heat shock cognate 70 kDa protein-like [K03283]
112008781: probable mediator of RNA polymerase II transcription subunit 37c [K03283]
112003868: heat shock cognate 70 kDa protein 2-like [K03283]
112020956: heat shock cognate 70 kDa protein 2-like isoform X1 [K03283]
112020958: heat shock cognate 70 kDa protein-like [K03283]
112011299: heat shock cognate 70 kDa protein-like [K03283]
112011312: heat shock cognate 70 kDa protein 2-like [K03283]
112008924: heat shock cognate 70 kDa protein-like isoform X1 [K03283]
112013862: heat shock cognate 70 kDa protein-like [K03283]
112017273: heat shock cognate 70 kDa protein 2-like [K03283]
112017276: heat shock cognate 70 kDa protein 2-like [K03283]
112017755: chaperone protein DnaK 2-like [K03283]
111995730: heat shock cognate 70 kDa protein 2-like [K03283]
112007712: heat shock cognate 70 kDa protein-like [K03283]
111998335: stromal 70 kDa heat shock-related protein, chloroplastic [K03283]
111985979: heat shock cognate 70 kDa protein 2-like [K03283]
111997240: heat shock cognate 70 kDa protein-like [K03283]
112007277: heat shock 70 kDa protein 18-like isoform X1 [K03283]
112019498: heat shock cognate 70 kDa protein 2-like [K03283]
112019500: probable mediator of RNA polymerase II transcription subunit 37e [K03283]
112007355: heat shock cognate 70 kDa protein 2 [K03283]
111995163: F-actin-capping protein subunit alpha [K10364]
112034087: probable F-actin-capping protein subunit beta [K10365]
112019628: vacuolar protein sorting-associated protein 29-like [K18467]
111988541: vacuolar protein sorting-associated protein 29 [K18467]
112005157: vacuolar protein sorting-associated protein 26A [K18466]
112026088: vacuolar protein sorting-associated protein 26A-like [K18466]
112013233: vacuolar protein sorting-associated protein 35B-like isoform X1 [K18468]
112012213: vacuolar protein sorting-associated protein 35-like [K18468]
112038762: vacuolar protein sorting-associated protein 35A-like [K18468]
112007315: AMSH-like ubiquitin thioesterase 3 isoform X1 [K11866; EC 3.4.19.12]
112028628: AMSH-like ubiquitin thioesterase 2 isoform X1 [K11866; EC 3.4.19.12]
112032297: AMSH-like ubiquitin thioesterase 1 isoform X1 [K11866; EC 3.4.19.12]
112007558: ras-related protein Rab7 [K07897; EC 3.6.5.2]
112028516: ras-related protein Rab7-like [K07897; EC 3.6.5.2]
112024093: ras-related protein Rab7 [K07897; EC 3.6.5.2]
111995951: ras-related protein Rab7-like [K07897; EC 3.6.5.2]
111985107: ras-related protein Rab7-like [K07897; EC 3.6.5.2]
112014438: ras-related protein Rab7 [K07897; EC 3.6.5.2]
112035050: ras-related protein RABG3f [K07897; EC 3.6.5.2]
112035266: protein ELC-like [K12183]
111998187: protein ELC-like [K12183]
112012454: vacuolar protein sorting-associated protein 28 homolog 2-like [K12184]
112012932: vacuolar protein sorting-associated protein 22 homolog 1-like [K12188]
111996591: vacuolar protein sorting-associated protein 22 homolog 1-like [K12188]
112001122: vacuolar protein sorting-associated protein 36 [K12190]
112025222: vacuolar protein sorting-associated protein 25 [K12189]
112028611: vacuolar protein sorting-associated protein 20 homolog 2-like [K12195]
112028613: vacuolar protein sorting-associated protein 20 homolog 2-like [K12195]
112029322: vacuolar protein sorting-associated protein 20 homolog 2-like [K12195]
112040721: vacuolar protein sorting-associated protein 32 homolog 2-like [K12194]
112003865: vacuolar protein sorting-associated protein 32 homolog 2-like [K12194]
112027200: vacuolar protein sorting-associated protein 24 homolog 1 isoform X1 [K12193]
112023404: vacuolar protein sorting-associated protein 24 homolog 1-like [K12193]
112018066: vacuolar protein sorting-associated protein 2 homolog 1 isoform X1 [K12191]
112000648: vacuolar protein sorting-associated protein 2 homolog 2 isoform X1 [K12191]
111998886: vacuolar protein sorting-associated protein 2 homolog 1-like isoform X1 [K12191]
112023518: vacuolar protein sorting-associated protein 2 homolog 1-like [K12191]
112023286: vacuolar protein sorting-associated protein 2 homolog 3 isoform X1 [K12192]
111988489: charged multivesicular body protein 7 isoform X1 [K15053]
112032988: protein SUPPRESSOR OF K(+) TRANSPORT GROWTH DEFECT 1-like [K12196]
112001366: protein SUPPRESSOR OF K(+) TRANSPORT GROWTH DEFECT 1-like [K12196]
111985142: LOW QUALITY PROTEIN: protein SUPPRESSOR OF K(+) TRANSPORT GROWTH DEFECT 1-like [K12196]
112004148: protein SUPPRESSOR OF K(+) TRANSPORT GROWTH DEFECT 1-like [K12196]
111994600: protein SUPPRESSOR OF K(+) TRANSPORT GROWTH DEFECT 1 [K12196]
111994601: protein SUPPRESSOR OF K(+) TRANSPORT GROWTH DEFECT 1-like [K12196]
111999157: protein SUPPRESSOR OF K(+) TRANSPORT GROWTH DEFECT 1-like [K12196]
112007742: protein SUPPRESSOR OF K(+) TRANSPORT GROWTH DEFECT 1-like [K12196]
112018344: protein HOMOLOG OF MAMMALIAN LYST-INTERACTING PROTEIN 5 [K12199]
112036541: ESCRT-related protein CHMP1B [K12197]
112017933: vacuolar protein sorting-associated protein 60.1 [K12198]
111995718: vacuolar-sorting protein BRO1 [K12200]
112026715: maspardin [K19367]
112020282: vacuolar protein sorting-associated protein vps5-like [K17917]
111998099: sorting nexin 1 isoform X1 [K17917]
112019564: GTP-binding protein rhoA-like [K04513]
112039537: ras-related protein Rab5 [K07889]
112038557: ras-related protein RHN1-like [K07889]
112007471: ras-related protein RHN1-like isoform X1 [K07889]
112004584: ras-related protein RABF1-like [K07889]
112031079: ras-related protein RABF1 [K07889]
112007166: EH domain-containing protein 1-like [K12483]
112007463: EH domain-containing protein 1-like [K12483]
111984934: vacuolar protein sorting-associated protein 45 homolog [K12479]
112028649: vacuolar protein sorting-associated protein 45 homolog [K12479]
111991376: ras-related protein RABE1c-like [K07901]
112032998: ras-related protein RABE1c-like [K07901]
111988654: ras-related protein RABE1c [K07901]
112001040: ras-related protein RABE1c-like [K07901]
112032275: ras-related protein RABE1c-like [K07901]
112012645: ras-related protein Rab11A-like [K07904]
111995852: ras-related protein Rab11D [K07904]
111983247: ras-related protein RABA3 [K07904]
111987569: ras-related protein RABA1d [K07904]
111995595: ras-related protein RABA5a [K07904]
111988524: ras-related protein RABA4d-like [K07904]
112015262: ras-related protein RGP1-like [K07904]
111994613: ras-related protein Rab11D [K07904]
112030943: ras-related protein Rab11C-like [K07904]
112030954: ras-related protein Rab11C-like [K07904]
112017105: ras-related protein RABA2a [K07904]
112022533: ras-related protein Rab11C [K07904]
112036619: ras-related protein Rab11D-like [K07904]
112036707: ras-related protein RABA5c-like [K07904]
112006701: ras-related protein Rab11D-like [K07904]
112020113: ras-related protein RABA1f [K07904]
112017277: ras-related protein RABA1f [K07904]
112009545: putative Ras-related protein RABA4e [K07904]
112008860: kinesin-like protein KIN-UB isoform X1 [K10396; EC 5.6.1.3]
112007580: ADP-ribosylation factor GTPase-activating protein AGD12-like [K12486]
111996247: LOW QUALITY PROTEIN: probable ADP-ribosylation factor GTPase-activating protein AGD11 [K12486]
112012458: probable ADP-ribosylation factor GTPase-activating protein AGD5 isoform X1 [K12486]
112031482: ADP-ribosylation factor GTPase-activating protein AGD12-like [K12486]
112037940: probable ADP-ribosylation factor GTPase-activating protein AGD5 isoform X1 [K12486]
111990210: ADP-ribosylation factor GTPase-activating protein AGD1-like isoform X1 [K12489]
112020880: ADP-ribosylation factor GTPase-activating protein AGD4-like isoform X1 [K12489]
111988141: ADP-ribosylation factor GTPase-activating protein AGD3 isoform X1 [K12489]
112017281: probable ADP-ribosylation factor GTPase-activating protein AGD6 [K12492]
112012447: probable ADP-ribosylation factor GTPase-activating protein AGD8 [K12493]
112008886: brefeldin A-inhibited guanine nucleotide-exchange protein 2-like [K18442]
112002939: brefeldin A-inhibited guanine nucleotide-exchange protein 1 isoform X1 [K18442]
112039782: ARF guanine-nucleotide exchange factor GNOM [K18443]
111985027: ARF guanine-nucleotide exchange factor GNL2 [K18443]
112003149: ADP-ribosylation factor 1-like [K07937]
112010456: ADP-ribosylation factor [K07937]
112033996: ADP-ribosylation factor 2-like [K07937]
111996100: ADP-ribosylation factor-like isoform X1 [K07937]
112007026: ADP-ribosylation factor-like [K07937]
112030059: ADP-ribosylation factor 1-like isoform X1 [K07937]
112035427: ADP-ribosylation factor 1-like isoform X1 [K07937]
112032516: ADP-ribosylation factor 2-like [K07937]
112035877: ADP-ribosylation factor 1-like isoform X1 [K07937]
112030358: ADP-ribosylation factor-like [K07937]
112030372: ADP-ribosylation factor-like isoform X1 [K07937]
112030373: ADP-ribosylation factor-like isoform X1 [K07937]
112035948: ADP-ribosylation factor 2-like [K07937]
112035949: ADP-ribosylation factor 2-like isoform X1 [K07937]
111985343: ADP-ribosylation factor 1-like 2 [K07937]
